Organism: Sulfurirhabdus autotrophica. Proteins placed by automatic annotation (unreviewed entries).

Member: glucose-1-phosphate adenylyltransferase (EC 2.7.7.27). Genes: glgC (EDC63_1033, A0A4R3YAY7)
  alpha-D-glucose 1-phosphate + ATP + H(+) = ADP-alpha-D-glucose + diphosphate [RHEA:12120]
Member: starch synthase (EC 2.4.1.21). Genes: glgA (EDC63_10310, A0A4V2W2Q5)
  [(1->4)-alpha-D-glucosyl](n) + ADP-alpha-D-glucose = [(1->4)-alpha-D-glucosyl](n+1) + ADP + H(+) [RHEA:18189]
Other members. Genes: glgB (EDC63_1034, A0A4R3YEP1)

Pathway: glycogen biosynthesis (glycan biosynthesis) in Sulfurirhabdus autotrophica.
